Pseudomonas sp. Z3-6

Carbohydrate-active enzymes of this genome, by CAZy family (locus or protein name [GenBank protein]).
Taxonomy ID: 2817411
Lineage: cellular organisms; Bacteria; Pseudomonadati; Pseudomonadota; Gammaproteobacteria; Pseudomonadales; Pseudomonadaceae; Pseudomonas; unclassified Pseudomonas
Glycoside Hydrolases (GH) in 33 proteins; GlycosylTransferases (GT) in 51 proteins; Polysaccharide Lyases (PL) in 4 proteins; Carbohydrate Esterases (CE) in 4 proteins; Auxiliary Activitys (AA) in 1 proteins; Carbohydrate-Binding Modules (CBM) in 9 proteins

GH3 (3): J3P88_20555 (NagZ) [XXE03698.1]; J3P88_23190 (BglX) [XXD99428.1]; J3P88_06525 [XXE01866.1]
GH13 (6): J3P88_17195 [XXD98313.1]; J3P88_19510 (TreS) [XXD98743.1]; J3P88_19515 [XXD98744.1]; J3P88_24805 (TreC) [XXD99735.1]; J3P88_15970 [XXD98091.1]; J3P88_15975 [XXD98092.1]
GH15 (1): J3P88_09675 [XXE02454.1]
GH18 (1): J3P88_06200 [XXE01803.1]
GH19 (1): J3P88_24085 [XXD99597.1]
GH23 (4): J3P88_21555 [XXD99126.1]; J3P88_20935 [XXD99007.1]; J3P88_06345 (MltF) [XXE01832.1]; J3P88_20620 [XXD98951.1]
GH23+CBM50+CBM50 (1): J3P88_13890 [XXE03212.1]
GH31 (1): J3P88_03595 [XXE01320.1]
GH32 (1): J3P88_15230 [XXE03463.1]
GH37 (1): J3P88_13615 (TreA) [XXE03160.1]
GH68 (1): J3P88_03960 [XXE01390.1]
GH73 (1): J3P88_22305 (FlgJ) [XXE03717.1]
GH77 (1): J3P88_17190 (MalQ) [XXD98312.1]
GH102 (1): J3P88_02415 [XXE01102.1]
GH103 (2): J3P88_04180 [XXE01432.1]; J3P88_04145 (MltB) [XXE01426.1]
GH186 (2): J3P88_28035 [XXE00339.1]; J3P88_24660 [XXD99707.1]
GHnc (1): J3P88_11935 [XXE02865.1]
GT1 (1): J3P88_18105 [XXD98477.1]
GT2 (11): J3P88_27645 [XXE00266.1]; J3P88_28030 (MdoH) [XXE00338.1]; J3P88_27445 [XXE00227.1]; J3P88_19445 [XXD98731.1]; J3P88_06140 (Alg8) [XXE03560.1]; J3P88_19080 [XXD98661.1]; J3P88_22835 [XXD99362.1]; J3P88_19450 [XXD98732.1]; J3P88_19040 [XXD98655.1]; J3P88_29245 (PgaC) [XXE00565.1]; J3P88_22220 [XXD99252.1]
GT2+GT2+GT4 (1): J3P88_22290 [XXD99262.1]
GT4 (12): J3P88_21670 [XXD99148.1]; J3P88_21665 [XXD99147.1]; J3P88_05455 [XXE01666.1]; J3P88_00575 [XXE00761.1]; J3P88_00615 [XXE00769.1]; J3P88_06755 [XXE01911.1]; J3P88_19435 [XXD98729.1]; J3P88_00585 [XXE00763.1]; J3P88_00580 [XXE00762.1]; J3P88_21680 [XXD99150.1]; J3P88_27475 [XXE00233.1]; J3P88_00620 [XXE00770.1]
GT4+GT2 (1): J3P88_19070 [XXD98660.1]
GT5 (1): J3P88_17180 (GlgA) [XXD98310.1]
GT9 (2): J3P88_27485 (WaaF) [XXE00235.1]; J3P88_27480 (WaaC) [XXE00234.1]
GT19 (1): J3P88_24290 (LpxB) [XXD99635.1]
GT28 (1): J3P88_05990 (MurG) [XXE01764.1]
GT30 (1): J3P88_27370 (WaaA) [XXE00213.1]
GT35 (1): J3P88_28155 [XXE00361.1]
GT44 (1): J3P88_26770 [XXE00099.1]
GT51 (3): J3P88_27895 [XXE00311.1]; J3P88_02105 (MtgA) [XXE01044.1]; J3P88_05010 (MrcB) [XXE01587.1]
GT104 (1): J3P88_21465 (EarP) [XXD99108.1]
GT119 (2): J3P88_05985 (FtsW) [XXE03558.1]; J3P88_04140 (RodA) [XXE03542.1]
GT121 (3): J3P88_27280 [XXE00195.1]; J3P88_27425 [XXE00223.1]; J3P88_19440 [XXD98730.1]
GTnc (4): J3P88_27430 [XXE00224.1]; J3P88_15540 [XXD98009.1]; J3P88_22200 (PseG) [XXD99248.1]; J3P88_19110 [XXD98667.1]
GTnc+GT2 (1): J3P88_19050 [XXE03685.1]
PL5 (1): J3P88_06110 [XXE01786.1]
PL7 (3): J3P88_11070 [XXE02705.1]; J3P88_02495 [XXE01118.1]; J3P88_02500 [XXE01119.1]
CE4 (1): J3P88_08305 (PuuE) [XXE02199.1]
CE4+GH153 (1): J3P88_29250 (PgaB) [XXE00566.1]
CE9 (1): J3P88_06375 (NagA) [XXE01838.1]
CE11 (1): J3P88_06020 [XXE01770.1]
AA10+CBM73 (1): J3P88_27835 (GbpA) [XXE00300.1]
CBM48+GH13 (3): J3P88_17185 (TreZ) [XXD98311.1]; J3P88_19505 (GlgB) [XXD98742.1]; J3P88_17205 (GlgX) [XXD98315.1]
CBM50 (4): J3P88_27220 [XXE03757.1]; J3P88_00035 [XXE00657.1]; J3P88_28570 (LysM) [XXE00438.1]; J3P88_24205 [XXD99619.1]